EMBL GEMs Propionispora vibrioides DSM 13305: Energy Metabolism
Organism: Propionispora vibrioides DSM 13305
6 reactions and 10 genes.
The model file names no subsystems; reactions are grouped by the subsystem or pathway that their identifiers have in BiGG, VMH, KEGG or MetaCyc, so a group may be only a fragment of its pathway.

1. Quinon:iron(III) oxidoreductase
   2 Fe3+ [extracellular space] + Ubiquinol [cytosol] → 2 Fe2+ [extracellular space] + 2 H+ [extracellular space] + Ubiquinone [cytosol]

2. NAD:FAD oxidoreductase
   Flavin adenine dinucleotide reduced + 2 Nicotinamide adenine dinucleotide + Ferredoxin (reduced form 4:2) ⇌ Flavin adenine dinucleotide oxidized + 2 Nicotinamide adenine dinucleotide - reduced + Ferredoxin (oxidized form 4:2)  (cytosol)
   Genes: (WP_091749168.1 and WP_091751183.1) or (WP_091751181.1 and WP_091751183.1)

3. NADH dehydrogenase
   3 H+ [cytosol] + Nicotinamide adenine dinucleotide - reduced [cytosol] + Ubiquinone [cytosol] → Nicotinamide adenine dinucleotide [cytosol] + 2 H+ [extracellular space] + Ubiquinol [cytosol]
   Genes: WP_091744159.1 or WP_091748890.1

4. Succinate dehydrogenase cytochrome b
   Flavin adenine dinucleotide reduced + Ubiquinone → Flavin adenine dinucleotide oxidized + Ubiquinol  (cytosol)
   Genes: WP_091752316.1

5. Rubredoxin oxidoreductase
   Nicotinamide adenine dinucleotide - reduced + 2 Rubredoxin oxidized → H+ + Nicotinamide adenine dinucleotide + 2 Rubredoxin reduced  (cytosol)
   Genes: (WP_091744365.1 and WP_091745944.1) or (WP_091745944.1 and WP_091752108.1)

6. Rubredoxin oxygen reductase
   4 H+ + O2 + 4 Rubredoxin reduced → 2 H2O + 4 Rubredoxin oxidized  (cytosol)
   Genes: (WP_091744365.1 and WP_091751226.1) or (WP_091751226.1 and WP_091752108.1)